Organism: Paramesorhizobium deserti. Proteins placed by automatic annotation (unreviewed entries).

Sub-pathway: L-glutamate 5-semialdehyde from L-glutamate
Step 1 of 2: glutamate 5-kinase (EC 2.7.2.11). Genes: proB (ATN84_15950, A0A135HT55)
  L-glutamate + ATP = L-glutamyl 5-phosphate + ADP [RHEA:14877]
Step 2 of 2: glutamate-5-semialdehyde dehydrogenase (EC 1.2.1.41). Genes: proA (ATN84_15945, A0A135HT51)
  L-glutamate 5-semialdehyde + phosphate + NADP(+) = L-glutamyl 5-phosphate + NADPH + H(+) [RHEA:19541]

Sub-pathway: L-proline from L-glutamate 5-semialdehyde
Step 1 of 1: pyrroline-5-carboxylate reductase (EC 1.5.1.2). Genes: proC (ATN84_02405, A0A135HZL4)
  L-proline + NAD(+) = (S)-1-pyrroline-5-carboxylate + NADH + 2 H(+) [RHEA:14105]
  L-proline + NADP(+) = (S)-1-pyrroline-5-carboxylate + NADPH + 2 H(+) [RHEA:14109]

Pathway: L-proline biosynthesis (amino-acid biosynthesis) in Paramesorhizobium deserti.
